# Ascorbate and aldarate metabolism - Paenibacillus odorifer
KEGG pathway pod00053
Organism: Paenibacillus odorifer (Prokaryotes > Bacteria > Bacilli > Paenibacillus)
Genes are placed on KEGG's reference pathway by orthology. The organism may not use every step.
Class: Metabolism > Carbohydrate metabolism

Reactions
  UDP-glucose => UDP-glucuronate. UDP-glucose + H2O + 2 NAD+ <=> UDP-glucuronate + 2 NADH + 2 H+ (R00286, EC 1.1.1.22). Catalysed by UDPglucose 6-dehydrogenase: PODO_04740.
  beta-D-Glucuronoside => D-Glucuronate. H2O + beta-D-Glucuronoside <=> D-Glucuronate + Alcohol (R01478, EC 3.2.1.31). Catalysed by beta-glucuronidase: PODO_15495.
  L-Xylulose 5-phosphate => L-Ribulose 5-phosphate. L-Ribulose 5-phosphate <=> L-Xylulose 5-phosphate (R03244, EC 5.1.3.22). Catalysed by L-ribulose-5-phosphate 3-epimerase: PODO_22080.
  L-Ribulose 5-phosphate <=> D-Xylulose 5-phosphate (R05850, EC 5.1.3.4). Catalysed by L-ribulose-5-phosphate 4-epimerase: araD (PODO_15025).
  D-Glucuronolactone <=> D-Glucarate. D-Glucuronolactone + NAD+ + 2 H2O <=> D-Glucarate + NADH + H+ (R02957, EC 1.2.1.3). Catalysed by aldehyde dehydrogenase (NAD+): PODO_29355.
  2,5-Dioxopentanoate <=> 2-Oxoglutarate. 2,5-Dioxopentanoate + NADP+ + H2O <=> 2-Oxoglutarate + NADPH + H+ (R00264, EC 1.2.1.3). Catalysed by aldehyde dehydrogenase (NAD+): PODO_29355.
